A KEGG organism pathway
Organism: Cryptobacterium curtum (Prokaryotes > Bacteria > Actinomycetota > Cryptobacterium)
Projected from a reference pathway through KEGG orthologs, so not all of it need apply to this organism.

Reactions
  Choline phosphate => CDP-choline. CTP + Choline phosphate <=> Diphosphate + CDP-choline (R01890, EC 2.7.7.15). Catalysed by choline-phosphate cytidylyltransferase: Ccur_05830.
  Phosphatidate => CDP-diacylglycerol. CTP + Phosphatidate <=> Diphosphate + CDP-diacylglycerol (R01799, EC 2.7.7.41). Catalysed by phosphatidate cytidylyltransferase: Ccur_10900.
  sn-Glycerol 3-phosphate <=> Glycerone phosphate. sn-Glycerol 3-phosphate + NAD+ <=> Glycerone phosphate + NADH + H+ (R00842, EC 1.1.1.94). Catalysed by glycerol-3-phosphate dehydrogenase (NAD(P)+): Ccur_06910.
  1-Acyl-sn-glycerol 3-phosphate => Phosphatidate. Phosphatidate + CoA <=> 1-Acyl-sn-glycerol 3-phosphate + Acyl-CoA (R02241, EC 2.3.1.51). Catalysed by 1-acyl-sn-glycerol-3-phosphate acyltransferase: Ccur_06860.
  sn-Glycerol 3-phosphate <=> Glycerone phosphate. sn-Glycerol 3-phosphate + NADP+ <=> Glycerone phosphate + NADPH + H+ (R00844, EC 1.1.1.94). Catalysed by glycerol-3-phosphate dehydrogenase (NAD(P)+): Ccur_06910.
  sn-Glycerol 3-phosphate => 1-Acyl-sn-glycerol 3-phosphate. Acyl phosphate + sn-Glycerol 3-phosphate <=> 1-Acyl-sn-glycerol 3-phosphate + Orthophosphate (R12241, EC 2.3.1.275). Catalysed by acyl phosphate:glycerol-3-phosphate acyltransferase: Ccur_06900.
  Phosphatidylglycerophosphate => Phosphatidylglycerol. Phosphatidylglycerophosphate + H2O <=> Phosphatidylglycerol + Orthophosphate (R02029, EC 3.1.3.27). Catalysed by phosphatidylglycerophosphatase: Ccur_05130.
  CDP-diacylglycerol + Phosphatidylglycerol => Cardiolipin. Phosphatidylglycerol + CDP-diacylglycerol <=> Cardiolipin + CMP (R02030, EC 2.7.8.41). Catalysed by cardiolipin synthase (CMP-forming): Ccur_07280.

This pathway is Glycerophospholipid metabolism - Cryptobacterium curtum.
KEGG pathway ccu00564
Class: Metabolism > Lipid metabolism
